Ribosome - Erwinia amylovora ATCC 49946
KEGG pathway eay03010
Organism: Erwinia amylovora ATCC 49946 (Prokaryotes > Bacteria > Enterobacteria > Erwinia)
Derived from the reference map by orthology, which does not show that the pathway is active here.
Class: Genetic Information Processing > Translation

Genes:
  rpsA (EAM_1340): 30S ribosomal protein S1 [K02945]
  rpsB (EAM_0819): 30S ribosomal protein S2 [K02967]
  rpsC (EAM_3192): 30S ribosomal protein S3 [K02982]
  rpsD (EAM_3174): 30S ribosomal subunit protein S4 [K02986]
  rpsE (EAM_3181): 30S ribosomal subunit protein S5 [K02988]
  rpsF (EAM_0448): 30S ribosomal protein S6 [K02990]
  rpsG (EAM_3202): 30S ribosomal subunit protein S7 [K02992]
  rpsH (EAM_3184): 30S ribosomal subunit protein S8 [K02994]
  rpsI (EAM_3115): 30S ribosomal protein S9 [K02996]
  rpsJ (EAM_3199): 30S ribosomal protein S10 [K02946]
  rpsK (EAM_3175): 30S ribosomal subunit protein S11 [K02948]
  rpsL (EAM_3203): 30S ribosomal subunit protein S12 [K02950]
  rpsM (EAM_3176): 30S ribosomal subunit protein S13 [K02952]
  rpsN (EAM_3185): 30S ribosomal subunit protein S14 [K02954]
  rpsO (EAM_3068): 30S ribosomal protein S15 [K02956]
  rpsP (EAM_2629): 30S ribosomal protein S16 [K02959]
  rpsQ (EAM_3189): 30S ribosomal subunit protein S17 [K02961]
  rpsR (EAM_0450): 30s ribosomal subunit protein S18 [K02963]
  rpsS (EAM_3194): 30S ribosomal subunit protein S19 [K02965]
  rpsT (EAM_0653): 30S ribosomal protein S20 [K02968]
  rpsU (EAM_3003): 30S ribosomal subunit protein S21 [K02970]
  rplA (EAM_0225): 50S ribosomal subunit protein L1 [K02863]
  rplB (EAM_3195): 50S ribosomal subunit protein L2 [K02886]
  rplC (EAM_3198): 50S ribosomal subunit protein L3 [K02906]
  rplD (EAM_3197): 50S ribosomal subunit protein L4 [K02926]
  rplE (EAM_3186): 50S ribosomal subunit protein L5 [K02931]
  rplF (EAM_3183): 50S ribosomal subunit protein L6 [K02933]
  rplL (EAM_0227): 50S ribosomal subunit protein L7/L12 [K02935]
  rplI (EAM_0451): 50S ribosomal subunit protein L9 [K02939]
  rplJ (EAM_0226): 50S ribosomal subunit protein L10 [K02864]
  rplK (EAM_0224): 50S ribosomal subunit protein L11 [K02867]
  rplM (EAM_3116): 50S ribosomal subunit protein L13 [K02871]
  rplN (EAM_3188): 50S ribosomal subunit protein L14 [K02874]
  rplO (EAM_3179): 50S ribosomal subunit protein L15 [K02876]
  rplP (EAM_3191): 50S ribosomal subunit protein L16 [K02878]
  rplQ (EAM_3172): 50S ribosomal subunit protein L17 [K02879]
  rplR (EAM_3182): 50S ribosomal subunit protein L18 [K02881]
  rplS (EAM_2626): 50S ribosomal protein L19 [K02884]
  rplT (EAM_1630): 50S ribosomal protein L20 [K02887]
  rplU (EAM_3088): 50S ribosomal protein L21 [K02888]
  rplV (EAM_3193): 50S ribosomal subunit protein L22 [K02890]
  rplW (EAM_3196): 50S ribosomal subunit protein L23 [K02892]
  rplX (EAM_3187): 50S ribosomal subunit protein L24 [K02895]
  rplY (EAM_2237): 50s ribosomal protein L25 [K02897]
  rpmA (EAM_3087): 50S ribosomal subunit protein L27 [K02899]
  rpmB (EAM_0073): 50S ribosomal protein L28 [K02902]
  rpmC (EAM_3190): 50S ribosomal subunit protein L29 [K02904]
  rpmD (EAM_3180): 50S ribosomal subunit protein L30 [K02907]
  rpmE (EAM_0127): 50S ribosomal protein L31 [K02909]
  rpmE2 (EAM_1015): 50S ribosomal protein L31 type [K02909]
  rpmF (EAM_1454): 50S ribosomal protein L32 [K02911]
  rpmG (EAM_0074): 50S ribosomal subunit protein L33 [K02913]
  rpmH (EAM_3454): 50S ribosomal protein L34 [K02914]
  rpmI (EAM_1629): 50S ribosomal subunit protein L35 [K02916]
  rpmJ2 (EAM_1014): 50S ribosomal subunit protein L36 [K02919]
  rpmJ (EAM_3177): 50S ribosomal subunit protein L36 [K02919]
  16S_rRNA (EAM_r001): rRNA [K01977]
  16S_rRNA (EAM_r004): rRNA [K01977]
  16S_rRNA (EAM_r007): rRNA [K01977]
  16S_rRNA (EAM_r010): rRNA [K01977]
  16S_rRNA (EAM_r013): rRNA [K01977]
  16S_rRNA (EAM_r018): rRNA [K01977]
  16S_rRNA (EAM_r022): rRNA [K01977]
  23S_rRNA (EAM_r002): rRNA [K01980]
  23S_rRNA (EAM_r005): rRNA [K01980]
  23S_rRNA (EAM_r008): rRNA [K01980]
  23S_rRNA (EAM_r011): rRNA [K01980]
  23S_rRNA (EAM_r014): rRNA [K01980]
  23S_rRNA (EAM_r017): rRNA [K01980]
  23S_rRNA (EAM_r021): rRNA [K01980]
  5S_rRNA (EAM_r003): rRNA [K01985]
  5S_rRNA (EAM_r006): rRNA [K01985]
  5S_rRNA (EAM_r009): rRNA [K01985]
  5S_rRNA (EAM_r012): rRNA [K01985]
  5S_rRNA (EAM_r015): rRNA [K01985]
  5S_rRNA (EAM_r016): rRNA [K01985]
  5S_rRNA (EAM_r019): rRNA [K01985]
  5S_rRNA (EAM_r020): rRNA [K01985]
